Pathway: Lysine degradation - Rubellicoccus peritrichatus
KEGG pathway puo00310
Organism: Rubellicoccus peritrichatus (Prokaryotes > Bacteria > Verrucomicrobiota > Rubellicoccus)
Genes are placed on KEGG's reference pathway by orthology. The organism may not use every step.
Class: Metabolism > Amino acid metabolism

Reactions
* 5-Aminopentanamide => 5-Aminopentanoate. 5-Aminopentanamide + H2O <=> 5-Aminopentanoate + Ammonia (R02273, EC 3.5.1.30). Catalysed by 5-aminopentanamidase: RZN69_21110.
* 5-Oxopentanoate <=> Glutarate. 5-Oxopentanoate + NAD+ + H2O <=> Glutarate + NADH + H+ (R02401, EC 1.2.1.20). Catalysed by succinate-semialdehyde dehydrogenase / glutarate-semialdehyde dehydrogenase: RZN69_15250.
* [Dihydrolipoyllysine-residue succinyltransferase] S-glutaryldihydrolipoyllysine => Glutaryl-CoA. Glutaryl-CoA + Enzyme N6-(dihydrolipoyl)lysine <=> CoA + [Dihydrolipoyllysine-residue succinyltransferase] S-glutaryldihydrolipoyllysine (R02571, EC 2.3.1.61). Catalysed by 2-oxoglutarate dehydrogenase E2 component (dihydrolipoamide succinyltransferase): odhB (RZN69_03905).
* Enzyme N6-(dihydrolipoyl)lysine => Enzyme N6-(lipoyl)lysine. Enzyme N6-(dihydrolipoyl)lysine + NAD+ <=> Enzyme N6-(lipoyl)lysine + NADH + H+ (R07618, EC 1.8.1.4). Catalysed by dihydrolipoyl dehydrogenase: lpdA (RZN69_03910), lpdA (RZN69_07745).
* L-Lysine <=> (3S)-3,6-Diaminohexanoate (R00461, EC 5.4.3.2). Catalysed by lysine 2,3-aminomutase: RZN69_15235.
